MapMan bin: Protein modification > phosphorylation > TKL protein kinase superfamily > protein kinase (LRR-VII)
Species: Setaria italica
Database: MapMan bin assignment (PLAZA 5.0)
Identifier: 18.4.1.7
Parent bin: Protein modification > phosphorylation > TKL protein kinase superfamily

Genes assigned to this bin (8):
- Seita.1G021900
- Seita.3G204200
- Seita.4G175900
- Seita.5G362400
- Seita.6G103800
- Seita.7G207700
- Seita.9G413000
- Seita.9G557200
